Organism: Spirosoma endbachense. Proteins placed by automatic annotation (unreviewed entries).

Sub-pathway: L-glutamate from L-proline
Step 2 of 2: L-glutamate gamma-semialdehyde dehydrogenase (EC 1.2.1.88). Genes: pruA (GJR95_10835, A0A6P1VS71)
  L-glutamate 5-semialdehyde + NAD(+) + H2O = L-glutamate + NADH + 2 H(+) [RHEA:30235]

Pathway: L-proline degradation into L-glutamate (amino-acid degradation) in Spirosoma endbachense.
